Coenzyme metabolism > molybdenum cofactor biosynthesis > precursor Z biosynthesis > cyclic pyranopterin monophosphate synthase (CNX2)
Medicago truncatula, MapMan bin assignment (PLAZA 5.0)

Identifier: 7.1.1.1
Parent bin: Coenzyme metabolism > molybdenum cofactor biosynthesis > precursor Z biosynthesis

Genes assigned to this bin (1):
- Medtr2g061710
